Pyruvate fermentation in Faecalibacterium langellae

Class: Fermentation. Proteins placed by automatic annotation (unreviewed entries).

Sub-pathway: formate from pyruvate
Step 1 of 1: formate C-acetyltransferase (EC 2.3.1.54). Genes: pflB (CGS46_08435, A0A2A6ZAG5)
  formate + acetyl-CoA = pyruvate + CoA [RHEA:11844]
